Nitrogen metabolism in Halomonas lutea DSM 23508
Subsystem of EMBL GEMs Halomonas lutea DSM 23508, a genome-scale metabolic model of Halomonas lutea DSM 23508. It holds 11 reactions and 10 genes.
The model file names no subsystems; reactions are grouped by the subsystem or pathway that their identifiers have in BiGG, VMH, KEGG or MetaCyc, so a group may be only a fragment of its pathway.

- Agmatine + H2O → H+ + Ammonium + N-Carbamoylputrescine in the cytosol. Agmatine deaminase (EC 3.5.3.12), encoded by WP_019018063.1.
- 2 H+ + 2 H2O + N-Carbamoylputrescine → Bicarbonate + Ammonium + Putrescine in the cytosol. N-carbamoylputrescine amidohydrolase, encoded by WP_019018062.1.
- Cyanate + 3 H+ + Bicarbonate → 2 CO2 + Ammonium in the cytosol. Cyanate aminohydrolase (EC 4.2.1.104), no gene assigned.
- Allantoin + H2O → Allantoate + H+ in the cytosol. Allantoinase (EC 3.5.2.5), encoded by WP_019018971.1 or WP_019019214.1 or WP_019020406.1.
- CO2 + 5,10-Methylenetetrahydrofolate + NADH + Ammonium → Glycine + NAD+ + 5,6,7,8-Tetrahydrofolate in the cytosol. GLYCL 2 (EC 2.1.2.10), encoded by WP_019017582.1.
- NADH + 2 Nitric oxide + 2 O2 → H+ + NAD+ + 2 Nitrate in the cytosol. Nitric oxide dioxygenase (EC 1.14.12.17), encoded by WP_019020188.1.
- 2 H+ + Nitrate + 2 Reduced ferredoxin → H2O + Nitrite + 2 Oxidized ferredoxin in the cytosol. Ferredoxin-nitrate reductase (EC 1.7.7.2), encoded by WP_019017447.1.
- NADPH + 2 Nitric oxide + 2 O2 → H+ + NADP+ + 2 Nitrate in the cytosol. Nitric oxide dioxygenase (EC 1.14.12.17), encoded by WP_019020188.1.
- Menaquinol 8 [cytosol] + 2 Nitric oxide [periplasm] → Menaquinone 8 [cytosol] + H2O [periplasm] + Nitrous oxide [periplasm]. Nitric Oxide reductase (cytochrome b) periplasmic, encoded by WP_019020204.1.
- H2O + O2 + Tyramine → 4-Hydroxyphenylacetaldehyde + Hydrogen peroxide + Ammonium in the periplasm. Tyramine:oxygen oxidoreductase(deaminating)(flavin-containing) (periplasm) (EC 1.4.99.4), no gene assigned.
- 2 H+ + H2O + (-)-Ureidoglycolate → CO2 + Glyoxylate + 2 Ammonium in the cytosol. Ureidoglycolate hydrolase (EC 3.5.3.19), encoded by WP_019019212.1.